# Protein homeostasis > ubiquitin-proteasome system > ubiquitin-fold protein conjugation > Cullin-based ubiquitylation complexes > SKP1-CUL1-FBX (SCF) E3 ubiquitin ligase complexes

Organism: Vaccinium macrocarpon
Source: MapMan bin assignment (PLAZA 5.0)

Protein homeostasis > ubiquitin-proteasome system > ubiquitin-fold protein conjugation > Cullin-based ubiquitylation complexes > SKP1-CUL1-FBX (SCF) E3 ubiquitin ligase complexes > scaffold component CUL1/CUL2 (3):
- vmacro02488
- vmacro14987
- vmacro15244

Protein homeostasis > ubiquitin-proteasome system > ubiquitin-fold protein conjugation > Cullin-based ubiquitylation complexes > SKP1-CUL1-FBX (SCF) E3 ubiquitin ligase complexes > target protein binding component SKP1/ASK1 (11):
- vmacro02279
- vmacro04369
- vmacro04371
- vmacro04849
- vmacro06653
- vmacro07686
- vmacro07687
- vmacro07688
- vmacro09826
- vmacro17339
- vmacro22197

Protein homeostasis > ubiquitin-proteasome system > ubiquitin-fold protein conjugation > Cullin-based ubiquitylation complexes > SKP1-CUL1-FBX (SCF) E3 ubiquitin ligase complexes > UBQ-E2-recruiting component RBX1 (2):
- vmacro17205
- vmacro22032

Protein homeostasis > ubiquitin-proteasome system > ubiquitin-fold protein conjugation > Cullin-based ubiquitylation complexes > SKP1-CUL1-FBX (SCF) E3 ubiquitin ligase complexes > F-BOX substrate adaptor activities (57):
- vmacro00172
- vmacro00292
- vmacro00299
- vmacro00488
- vmacro00490
- vmacro00492
- vmacro00497
- vmacro00839
- vmacro00878
- vmacro01763
- vmacro02299
- vmacro02550
- vmacro03637
- vmacro03638
- vmacro03809
- vmacro04044
- vmacro04327
- vmacro05309
- vmacro05663
- vmacro05999
- vmacro06021
- vmacro06599
- vmacro07965
- vmacro08235
- vmacro08918
- vmacro09289
- vmacro09794
- vmacro10487
- vmacro10488
- vmacro11018
- vmacro12403
- vmacro12404
- vmacro12417
- vmacro12691
- vmacro13211
- vmacro13280
- vmacro14239
- vmacro14871
- vmacro15517
- vmacro15865
- vmacro16618
- vmacro16794
- vmacro17342
- vmacro18161
- vmacro18429
- vmacro18750
- vmacro18930
- vmacro19124
- vmacro19720
- vmacro19993
- vmacro20333
- vmacro20453
- vmacro21247
- vmacro21487
- vmacro22257
- vmacro22869
- vmacro22920

Protein homeostasis > ubiquitin-proteasome system > ubiquitin-fold protein conjugation > Cullin-based ubiquitylation complexes > SKP1-CUL1-FBX (SCF) E3 ubiquitin ligase complexes > adaptor protein exchange factor (CAND1) (1):
vmacro19829

Identifier: 19.2.2.8.1
Parent bin: Protein homeostasis > ubiquitin-proteasome system > ubiquitin-fold protein conjugation > Cullin-based ubiquitylation complexes
Child terms with annotated genes: Protein homeostasis > ubiquitin-proteasome system > ubiquitin-fold protein conjugation > Cullin-based ubiquitylation complexes > SKP1-CUL1-FBX (SCF) E3 ubiquitin ligase complexes > scaffold component CUL1/CUL2 (3); Protein homeostasis > ubiquitin-proteasome system > ubiquitin-fold protein conjugation > Cullin-based ubiquitylation complexes > SKP1-CUL1-FBX (SCF) E3 ubiquitin ligase complexes > target protein binding component SKP1/ASK1 (11); Protein homeostasis > ubiquitin-proteasome system > ubiquitin-fold protein conjugation > Cullin-based ubiquitylation complexes > SKP1-CUL1-FBX (SCF) E3 ubiquitin ligase complexes > UBQ-E2-recruiting component RBX1 (2); Protein homeostasis > ubiquitin-proteasome system > ubiquitin-fold protein conjugation > Cullin-based ubiquitylation complexes > SKP1-CUL1-FBX (SCF) E3 ubiquitin ligase complexes > F-BOX substrate adaptor activities (57); Protein homeostasis > ubiquitin-proteasome system > ubiquitin-fold protein conjugation > Cullin-based ubiquitylation complexes > SKP1-CUL1-FBX (SCF) E3 ubiquitin ligase complexes > adaptor protein exchange factor (CAND1) (1)
